RNA biosynthesis > RNA polymerase II-dependent transcription > transcription co-activation > TFIId complex > TATA-box-binding component
Triticum dicoccoides, MapMan bin assignment (PLAZA 5.0)

Identifier: 15.3.4.2.1
Parent bin: RNA biosynthesis > RNA polymerase II-dependent transcription > transcription co-activation > TFIId complex

Genes assigned to this bin (5):
- LOC119267651 (TATA-box-binding protein 1)
- LOC119287135 (TATA-box-binding protein 2)
- LOC119294564 (TATA-box-binding protein 2)
- LOC119298842 (TATA-box-binding protein 2-like)
- TRIDC1BG023550
